Porphyrin metabolism - Francisella salina
KEGG pathway frt00860
Organism: Francisella salina (Prokaryotes > Bacteria > other Gammaproteobacteria > Francisella)
Genes are placed on KEGG's reference pathway by orthology. The organism may not use every step.
Class: Metabolism > Metabolism of cofactors and vitamins

Porphyrins are a group of chemical compounds with the backbone ring structure consisting of four linked pyrrole units. Metal complexes of porphyrins, as well as those of corrinoids with the one-carbon shorter ring structure, play important biological roles. They include iron-containing heme, magnesium-containing chlorophyll, nickel-containing coenzyme F430 and cobalt-containing cobamide (such as vitamin B12 coenzyme) as shown in this map.

Heme biosynthesis, plants and bacteria, glutamate => heme (module M00121, partly present):
Step 1: L-Glutamate => L-Glutamyl-tRNA(Glu). tRNA(Glu) + L-Glutamate + ATP <=> L-Glutamyl-tRNA(Glu) + Diphosphate + AMP (R05578, EC 6.1.1.17). Catalysed by glutamyl-tRNA synthetase: F7308_0213.
Step 2: L-Glutamyl-tRNA(Glu) => (S)-4-Amino-5-oxopentanoate. L-Glutamyl-tRNA(Glu) + NADPH + H+ <=> (S)-4-Amino-5-oxopentanoate + tRNA(Glu) + NADP+ (R04109, EC 1.2.1.70). Catalysed by glutamyl-tRNA reductase: F7308_0668.
Step 3: (S)-4-Amino-5-oxopentanoate => 5-Aminolevulinate. 5-Aminolevulinate <=> (S)-4-Amino-5-oxopentanoate (R02272, EC 5.4.3.8). Catalysed by glutamate-1-semialdehyde 2,1-aminomutase: F7308_1303.
Step 4: 5-Aminolevulinate => Porphobilinogen. 2 5-Aminolevulinate <=> Porphobilinogen + 2 H2O (R00036, EC 4.2.1.24). Catalysed by porphobilinogen synthase: F7308_1956.
Step 5: Porphobilinogen => Hydroxymethylbilane. 4 Porphobilinogen + H2O <=> Hydroxymethylbilane + 4 Ammonia (R00084, EC 2.5.1.61). Catalysed by hydroxymethylbilane synthase: F7308_0128.
Step 6: Hydroxymethylbilane => Uroporphyrinogen III. Hydroxymethylbilane <=> Uroporphyrinogen III + H2O (R03165, EC 4.2.1.75). Catalysed by uroporphyrinogen-III synthase: F7308_0948.
Step 7: Uroporphyrinogen III => Coproporphyrinogen III. Uroporphyrinogen III <=> Coproporphyrinogen III + 4 CO2 (R03197, EC 4.1.1.37). Catalysed by uroporphyrinogen decarboxylase: F7308_0546.
Step 8: Coproporphyrinogen III => Protoporphyrinogen IX. Coproporphyrinogen III + Oxygen <=> Protoporphyrinogen IX + 2 CO2 + 2 H2O (R03220, EC 1.3.3.3). Catalysed by coproporphyrinogen III oxidase: F7308_1291.
Step 9: Protoporphyrinogen IX => Protoporphyrin. Reaction R03222 or R09489 or R12605. No gene is listed for this step.
Step 10: Protoporphyrin => Heme. Protoporphyrin + Fe2+ <=> Heme + 2 H+ (R00310, EC 4.98.1.1). Catalysed by protoporphyrin/coproporphyrin ferrochelatase: F7308_1249.

Further reactions:
* Coproporphyrin III => Fe-coproporphyrin III. Fe-coproporphyrin III + 2 H+ <=> Coproporphyrin III + Fe2+ (R11329, EC 4.99.1.9). Catalysed by protoporphyrin/coproporphyrin ferrochelatase: F7308_1249.
* Fe-coproporphyrin III => Heme. Fe-coproporphyrin III + 2 S-Adenosyl-L-methionine <=> Heme + 2 CO2 + 2 5'-Deoxyadenosine + 2 L-Methionine (R12002, EC 1.3.98.6). Catalysed by AdoMet-dependent heme synthase: F7308_1471.
* Uroporphyrinogen I => Coproporphyrinogen I. Uroporphyrinogen I <=> Coproporphyrinogen I + 4 CO2 (R04972, EC 4.1.1.37). Catalysed by uroporphyrinogen decarboxylase: F7308_0546.
